EMBL GEMs Campylobacter corcagiensis CIT 045: genome-scale metabolic model of Campylobacter corcagiensis CIT 045
Built automatically with CarveMe from the RefSeq genome (Machado et al. 2018, PMID 30192979).

The model has 1020 reactions, 828 metabolites and 406 genes. Metabolites by compartment: cytosol 593, periplasm 128, extracellular space 107.
The model file names no subsystems; reactions are grouped by the subsystem or pathway that their identifiers have in BiGG, VMH, KEGG or MetaCyc, so a group may be only a fragment of its pathway.

Subsystems (reactions, genes):
- Exchange and demand reactions: 108, 0
- Transport, Inner Membrane: 86, 16
- Cell Envelope Biosynthesis: 84, 21
- Glycerophospholipid metabolism: 83, 7
- Cofactor and Prosthetic Group Biosynthesis: 80, 67
- Nucleotide Salvage Pathway: 49, 24
- Transport: 47, 37
- Transport, Outer Membrane Porin: 46, 2
- Transport, extracellular: 31, 12
- Lipopolysaccharide Biosynthesis / Recycling: 30, 17
- Inorganic Ion Transport and Metabolism: 26, 14
- Alternate Carbon Metabolism: 19, 15
- Tyrosine, Tryptophan, and Phenylalanine Metabolism: 18, 16
- Purine and Pyrimidine Biosynthesis: 17, 16
- Transport, Outer Membrane: 16, 2
- Arginine and proline metabolism: 16, 13
- Methionine Metabolism: 16, 7
- Valine, leucine, and isoleucine metabolism: 15, 11
- Threonine and Lysine Metabolism: 13, 11
- Membrane Lipid Metabolism: 12, 10
- Glycolysis / Gluconeogenesis: 12, 10
- Amino acids and related molecules: 11, 8
- Vitamins and Cofactor Biosynthesis: 10, 8
- Cysteine Metabolism: 9, 8
- Histidine metabolism: 9, 8
- Murein Recycling: 8, 3
- Folate Metabolism: 8, 5
- Aromatic Compound degradation: 8, 0
- Glycine and Serine Metabolism: 8, 10
- Citric Acid Cycle: 7, 5
- Alanine and Aspartate Metabolism: 7, 5
- Pentose phosphate pathway: 7, 5
- Reactions with no subsystem: 6, 2
- Anaplerotic Reactions: 6, 4
- Oxidative Phosphorylation: 5, 7
- Glycerolipid Synthesis: 5, 3
- Fatty Acid Metabolism: 5, 0
- Glutamate metabolism: 5, 4
- Respiratory chain: 4, 8
- Amino Acid Metabolism: 4, 4
- Murein Biosynthesis: 4, 5
- Pyruvate metabolism: 3, 3
- Riboflavin metabolism: 3, 3
- Lysine biosynthesis: 3, 2
- Nitrogen metabolism: 3, 2
- Folate biosynthesis: 3, 1
- TCA cycle: 3, 8
- PHAs Metabolism: 2, 0
- Nucleotides: 2, 1
- Fatty acid synthesis: 2, 4
- Pyrimidine metabolism: 2, 2
- Pyrimidine catabolism: 2, 1
- Wood Ljungadhl Pathway: 2, 1
- Galactose metabolism: 2, 0
- Glyoxylate and dicarboxylate metabolism: 2, 1
- Biomass and maintenance functions: 2, 2
- Sulfur metabolism: 2, 0
- Respiration: 2, 2
- Nucleotides and nucleic acids: 2, 4
- IMP Biosynthesis: 1, 1
- Stickland Reaction: 1, 1
- Phenylalanine, tyrosine and tryptophan biosynthesis: 1, 0
- ATP-driven transport: 1, 3
- ROS Detoxification: 1, 1
- Nucleotide Metabolism: 1, 1
- UTP/CTP de novo Synthesis: 1, 1
- Iron uptake and metabolism: 1, 0
- Butanoate metabolism: 1, 1
- Energy Metabolism: 1, 0
- Central Metabolism: 1, 1
- Polyprenyl Metabolism: 1, 1
- Nicotinate and nicotinamide metabolism: 1, 1
- Nitrite metabolism: 1, 1
- FUM transport: 1, 2
- Glycine, serine, alanine, and threonine metabolism: 1, 0
- Nucleotide interconversion: 1, 1
- Thiamine metabolism: 1, 1

Biomass reaction Biomass reaction: 0.000215957 10-Formyltetrahydrofolate + 0.497466 L-Alanine + 0.000215957 S-Adenosyl-L-methionine + 0.286451 L-Arginine + 0.233442 L-Asparagine + 0.233442 L-Aspartate + 52.4155 ATP + 0.00504062 Calcium + 0.00504062 Chloride + 0.000557809 Coenzyme A + 9.68419e-05 Co2+ + 0.129292 CTP + 0.000686609 Cu2+ + 0.0886878 L-Cysteine + 0.0253397 DATP + 0.0261638 DCTP + 0.0261638 DGTP + 0.0253397 DTTP + 0.000215957 Flavin adenine dinucleotide oxidized + 0.00650293 Fe2+ + 0.00756142 Fe3+ + 0.254849 L-Glutamine + 0.254849 L-Glutamate + 0.59329 Glycine + 0.208303 GTP + 47.0666 H2O + 0.0917461 L-Histidine + 0.281354 L-Isoleucine + 0.189029 Potassium + 0.436303 L-Leucine + 0.332324 L-Lysine + 0.148832 L-Methionine + 0.00840103 Magnesium + 0.000215957 5,10-Methylenetetrahydrofolate + 0.000669178 Mn2+ + 9.68419e-05 Menaquinol 8 + 0.00177318 Nicotinamide adenine dinucleotide + 0.000432883 Nicotinamide adenine dinucleotide phosphate + 0.179414 L-Phenylalanine + 0.214074 L-Proline + 0.000215957 Pyridoxal 5'-phosphate + 0.000215957 Riboflavin + 0.208977 L-Serine + 0.004201 Sulfate + 0.000215957 5,6,7,8-Tetrahydrofolate + 0.000215957 Thiamine diphosphate + 0.245675 L-Threonine + 0.0550478 L-Tryptophan + 0.133541 L-Tyrosine + 0.0968419 Undecaprenyl-diphospho-N-acetylmuramoyl-(N-acetylglucosamine)-L-ala-D-glu-meso-2,6-diaminopimeloyl-D-ala-D-ala + 0.139553 UTP + 0.409798 L-Valine + 0.000330231 Zinc => 52.2462 ADP + 52.2462 H+ + 52.242 Phosphate + 0.749462 Diphosphate